# Protein modification > phosphorylation > TKL protein kinase superfamily

Organism: Oropetium thomaeum
Source: MapMan bin assignment (PLAZA 5.0)

Protein modification > phosphorylation > TKL protein kinase superfamily > protein kinase (LRR-I) (5):
Ot_Chr2_g16090, Ot_Chr7_g16567, Ot_Chr9_g23331, Ot_Chr2_gn32844, Ot_Chr3_gn33539

Protein modification > phosphorylation > TKL protein kinase superfamily > LRR-X protein kinase families (19):
Ot_Chr1_gn30935, Ot_Chr1_gn31305, Ot_Chr1_gn31383, Ot_Chr1_gn31384, Ot_Chr1_gn31412, Ot_Chr1_gn31585, Ot_Chr2_g10793, Ot_Chr2_g25302, Ot_Chr2_gn32704, Ot_Chr2_gn33088, Ot_Chr3_g26323, Ot_Chr5_gn36025, Ot_Chr6_g11947, Ot_Chr6_gn37126, Ot_Chr6_gn37132, Ot_Chr7_gn37707, Ot_Chr7_gn37991, Ot_Chr7_gn38377, Ot_Chr9_gn39698

Protein modification > phosphorylation > TKL protein kinase superfamily > protein kinase (LRR-XI) (22):
Ot_Chr10_gn30037, Ot_Chr10_gn30038, Ot_Chr1_gn31417, Ot_Chr2_gn32994, Ot_Chr2_gn33456, Ot_Chr3_g07234, Ot_Chr3_gn34238, Ot_Chr4_gn35165, Ot_Chr4_gn35283, Ot_Chr4_gn35391, Ot_Chr5_g03082, Ot_Chr6_gn36679, Ot_Chr6_gn36711, Ot_Chr6_gn36847, Ot_Chr6_gn36889, Ot_Chr7_g13394, Ot_Chr7_gn37816, Ot_Chr7_gn37828, Ot_Chr9_g02186, Ot_Chr9_g02421, Ot_Chr9_g20318, Ot_Un1_g16396

Protein modification > phosphorylation > TKL protein kinase superfamily > protein kinase (LRR-XII) (14):
Ot_Chr10_gn30028, Ot_Chr10_gn30261, Ot_Chr1_gn30623, Ot_Chr1_gn31272, Ot_Chr1_gn31273, Ot_Chr1_gn31280, Ot_Chr1_gn31607, Ot_Chr2_gn32564, Ot_Chr2_gn32566, Ot_Chr2_gn32567, Ot_Chr2_gn33064, Ot_Chr6_gn37054, Ot_Chr6_gn37241, Ot_Chr9_gn39446

Protein modification > phosphorylation > TKL protein kinase superfamily > LRR-XIII protein kinase families (6):
Ot_Chr10_g16982, Ot_Chr10_g26025, Ot_Chr1_gn30946, Ot_Chr2_g17208, Ot_Chr3_gn34226, Ot_Chr4_gn35113

Protein modification > phosphorylation > TKL protein kinase superfamily > protein kinase (LRR-XIV) (2):
Ot_Chr4_g07407, Ot_Chr7_g22491

Protein modification > phosphorylation > TKL protein kinase superfamily > protein kinase (LRR-XV) (8):
Ot_Chr7_gn37986 Ot_Chr1_gn31264 Ot_Chr5_gn36169 Ot_Chr1_gn31224 Ot_Chr3_g12453 Ot_Chr7_gn37868 Ot_Chr2_g17643 Ot_Chr3_gn34070

Protein modification > phosphorylation > TKL protein kinase superfamily > protein kinase (CrlRLK1) (13):
Ot_Chr10_g16949, Ot_Chr3_g07151, Ot_Chr4_g00929, Ot_Chr4_g01239, Ot_Chr4_g07637, Ot_Chr4_g22569, Ot_Chr4_gn35410, Ot_Chr5_g05459, Ot_Chr5_g15351, Ot_Chr5_gn35909, Ot_Chr5_gn36315, Ot_Chr7_g16546, Ot_Chr7_g22532

Protein modification > phosphorylation > TKL protein kinase superfamily > protein kinase (DUF26) (25):
Ot_Chr10_gn30173 Ot_Chr1_g19833 Ot_Chr1_gn30948 Ot_Chr1_gn30949 Ot_Chr1_gn31046 Ot_Chr1_gn31047 Ot_Chr1_gn31049 Ot_Chr3_g23903 Ot_Chr3_g23964 Ot_Chr3_g25040 Ot_Chr5_g15429 Ot_Chr5_gn36000 Ot_Chr5_gn36121 Ot_Chr7_g13530 Ot_Chr7_g13532 Ot_Chr7_gn38092 Ot_Chr7_gn38094 Ot_Chr7_gn38101 Ot_Chr7_gn38107 Ot_Chr7_gn38108 Ot_Chr7_gn38110 Ot_Chr7_gn38111 Ot_Chr7_gn38112 Ot_Chr9_gn39481 Ot_Un49_gn40969

Protein modification > phosphorylation > TKL protein kinase superfamily > protein kinase (Extensin) (7):
Ot_Chr1_g04630, Ot_Chr3_g07395, Ot_Chr3_g09749, Ot_Chr3_g25757, Ot_Chr5_g03214, Ot_Chr5_gn36006, Ot_Chr6_g12073

Protein modification > phosphorylation > TKL protein kinase superfamily > protein kinase (L-lectin) (32):
Ot_Chr5_g04905, Ot_Chr7_gn38128, Ot_Chr6_gn36925, Ot_Un2_gn40838, Ot_Un117_gn40002, Ot_Chr4_gn34838, Ot_Chr10_gn30173, Ot_Chr2_g16103, Ot_Chr5_gn36512, Ot_Chr7_gn38020, Ot_Chr10_gn30317, Ot_Chr2_g27763, Ot_Chr1_gn31570, Ot_Chr6_gn36920, Ot_Chr4_gn35125, Ot_Chr2_gn33315, Ot_Chr1_g11135, Ot_Chr2_gn32835, Ot_Chr4_g00929, Ot_Chr5_gn36000, Ot_Chr1_gn31133, Ot_Chr7_gn38021, Ot_Chr9_g14799, Ot_Chr7_gn37834, Ot_Chr7_gn37838,
Ot_Chr5_gn36358, Ot_Chr1_g21698, Ot_Chr3_g12712, Ot_Chr7_gn38038, Ot_Chr2_gn33130, Ot_Chr9_g14800, Ot_Chr4_gn35392

Protein modification > phosphorylation > TKL protein kinase superfamily > protein kinase (LRR-II) (11):
Ot_Chr2_gn32439, Ot_Chr1_g02544, Ot_Chr9_g02203, Ot_Chr4_gn35482, Ot_Chr1_g19157, Ot_Chr1_g09203, Ot_Chr5_gn36330, Ot_Chr3_g07240, Ot_Chr1_gn31245, Ot_Chr6_g27418, Ot_Chr9_g23236

Protein modification > phosphorylation > TKL protein kinase superfamily > protein kinase (LRK10-1-like) (6):
Ot_Chr3_g07061, Ot_Chr3_g07059, Ot_Un64_g27514, Ot_Chr5_gn36605, Ot_Chr4_g07897, Ot_Chr3_g11539

Protein modification > phosphorylation > TKL protein kinase superfamily > protein kinase (LysM) (9):
Ot_Chr1_g18464, Ot_Chr1_g21128, Ot_Chr1_gn31999, Ot_Chr2_g17134, Ot_Chr2_gn32941, Ot_Chr3_g12446, Ot_Chr3_g25061, Ot_Chr4_g00574, Ot_Chr9_g14643

Protein modification > phosphorylation > TKL protein kinase superfamily > protein kinase (PERK) (14):
Ot_Chr2_gn32349, Ot_Chr2_gn32360, Ot_Chr3_g11829, Ot_Chr3_g12432, Ot_Chr3_g17807, Ot_Chr3_gn34056, Ot_Chr3_gn34420, Ot_Chr4_gn35108, Ot_Chr4_gn35159, Ot_Chr4_gn35384, Ot_Chr5_g03581, Ot_Chr5_g15200, Ot_Chr5_gn36374, Ot_Un199_gn40748

Protein modification > phosphorylation > TKL protein kinase superfamily > protein kinase (RKF3) (3):
Ot_Chr5_g05053, Ot_Chr3_g13000, Ot_Chr3_g25039

Protein modification > phosphorylation > TKL protein kinase superfamily > G-Lectin protein kinase families (42):
Ot_Chr9_gn39561, Ot_Chr2_g10705, Ot_Chr2_g06095, Ot_Chr6_g01920, Ot_Chr2_g23456, Ot_Chr2_gn32135, Ot_Chr6_gn37075, Ot_Chr1_gn30675, Ot_Un38_gn40860, Ot_Chr6_g01798, Ot_Chr2_g17571, Ot_Chr5_gn36375, Ot_Chr6_g08630, Ot_Chr7_gn37653, Ot_Chr7_g13604, Ot_Chr2_gn32133, Ot_Chr5_g03235, Ot_Chr6_gn37147, Ot_Chr4_g24864, Ot_Chr4_g08441, Ot_Chr3_g13042, Ot_Chr3_g12741, Ot_Chr3_g07148, Ot_Chr3_gn33766, Ot_Chr3_g12740,
Ot_Chr6_g01788, Ot_Chr2_g17297, Ot_Chr5_g05361, Ot_Chr5_g03458, Ot_Chr3_gn34538, Ot_Chr3_g11654, Ot_Chr2_g10809, Ot_Chr2_g10645, Ot_Chr7_g13589, Ot_Chr2_gn32132, Ot_Chr4_gn34866, Ot_Chr5_g03169, Ot_Chr7_g13591, Ot_Chr3_g11653, Ot_Chr6_g01797, Ot_Chr4_g25122, Ot_Chr6_g01790

Protein modification > phosphorylation > TKL protein kinase superfamily > protein kinase (WAK/WAKL) (33):
Ot_Chr10_g18152, Ot_Chr10_g18244, Ot_Chr10_g21834, Ot_Chr1_g02637, Ot_Chr1_g02827, Ot_Chr1_g11190, Ot_Chr1_g18307, Ot_Chr1_g20976, Ot_Chr1_gn31594, Ot_Chr1_gn31723, Ot_Chr2_g05621, Ot_Chr2_g06380, Ot_Chr2_g06387, Ot_Chr2_g10621, Ot_Chr2_g10724, Ot_Chr2_gn32592, Ot_Chr4_g00543, Ot_Chr4_g00567, Ot_Chr6_g08942, Ot_Chr6_g08945, Ot_Chr6_g12116, Ot_Chr6_g12147, Ot_Chr6_g20789, Ot_Chr6_gn37091, Ot_Chr6_gn37092,
Ot_Chr6_gn37287, Ot_Chr6_gn37332, Ot_Chr6_gn37333, Ot_Chr7_g09552, Ot_Chr9_g20279, Ot_Chr9_gn39395, Ot_Chr9_gn39562, Ot_Un78_g23251

Protein modification > phosphorylation > TKL protein kinase superfamily > protein kinase (Crinkly-like) (4):
Ot_Chr3_g23934, Ot_Chr9_g13693, Ot_Chr5_g15406, Ot_Chr6_g20840

Protein modification > phosphorylation > TKL protein kinase superfamily > protein kinase (C-Lectin) (1):
Ot_Chr3_g06853

Protein modification > phosphorylation > TKL protein kinase superfamily > protein kinase (Thaumatin) (1):
Ot_Chr3_g06932

Protein modification > phosphorylation > TKL protein kinase superfamily > URK kinase families (5):
Ot_Chr1_g24901 Ot_Chr6_g08599 Ot_Chr7_g09486 Ot_Chr6_g01479 Ot_Chr6_gn36839

Protein modification > phosphorylation > TKL protein kinase superfamily > protein kinase (LRR-III) (30):
Ot_Chr6_g01888, Ot_Chr2_g16112, Ot_Chr4_g01042, Ot_Chr9_gn39480, Ot_Chr3_g18694, Ot_Chr9_g20249, Ot_Chr6_g12289, Ot_Chr7_g22529, Ot_Chr3_g07046, Ot_Chr2_g10658, Ot_Chr2_gn32826, Ot_Chr1_g21256, Ot_Chr3_g19434, Ot_Chr7_g10497, Ot_Chr2_g15809, Ot_Chr1_g26395, Ot_Chr2_g06221, Ot_Chr3_g17842, Ot_Chr3_g28440, Ot_Chr4_g00544, Ot_Chr6_g22697, Ot_Chr4_gn35022, Ot_Chr5_gn36106, Ot_Chr2_g06018, Ot_Chr1_g18343,
Ot_Chr4_g08008, Ot_Chr5_g04035, Ot_Chr4_g01164, Ot_Chr2_g17231, Ot_Chr7_gn38054

Protein modification > phosphorylation > TKL protein kinase superfamily > protein kinase (MAP3K-RAF) (44):
Ot_Chr2_gn32706, Ot_Chr2_g16090, Ot_Chr1_g19016, Ot_Chr1_g18341, Ot_Chr10_g18148, Ot_Chr4_g00144, Ot_Chr3_g12496, Ot_Chr1_g04177, Ot_Chr2_g10887, Ot_Chr2_g15819, Ot_Chr3_g06880, Ot_Chr10_gn30050, Ot_Chr4_g07542, Ot_Chr2_g15766, Ot_Chr5_g03783, Ot_Chr5_g03557, Ot_Chr1_g11327, Ot_Chr3_g11630, Ot_Chr10_gn30011, Ot_Chr2_g06351, Ot_Chr3_g12481, Ot_Chr2_g05751, Ot_Chr6_g01639, Ot_Chr1_g04438, Ot_Chr7_g10453,
Ot_Chr7_g13305, Ot_Chr7_g13182, Ot_Chr1_g02716, Ot_Chr2_g06498, Ot_Chr10_g21858, Ot_Chr2_g17331, Ot_Chr7_g21960, Ot_Chr3_g11820, Ot_Chr1_g25829, Ot_Chr1_g18925, Ot_Chr1_g24889, Ot_Chr9_g13965, Ot_Chr3_g13050, Ot_Un89_gn41138, Ot_Chr6_g01655, Ot_Chr2_g15912, Ot_Chr4_g08398, Ot_Chr3_g17965, Ot_Chr1_g14184

Protein modification > phosphorylation > TKL protein kinase superfamily > MLK protein kinase families (4):
Ot_Chr3_gn33653, Ot_Chr5_g03726, Ot_Chr3_g25049, Ot_Chr2_g15801

Protein modification > phosphorylation > TKL protein kinase superfamily > protein kinase (PERK-related) (3):
Ot_Un137_g04044, Ot_Chr3_g19403, Ot_Chr5_gn36277

Protein modification > phosphorylation > TKL protein kinase superfamily > receptor-like protein kinase (RLCK-II) (1):
Ot_Chr3_g18713

Protein modification > phosphorylation > TKL protein kinase superfamily > receptor-like protein kinase (RLCK-IV) (6):
Ot_Chr3_gn34277 Ot_Chr4_gn35278 Ot_Chr1_gn31549 Ot_Chr6_g12036 Ot_Chr2_gn32225 Ot_Chr4_g23671

Protein modification > phosphorylation > TKL protein kinase superfamily > receptor-like protein kinase (RLCK-V) (14):
Ot_Chr1_g11408, Ot_Chr1_g21693, Ot_Chr3_g11689, Ot_Chr3_gn33591, Ot_Chr3_gn33864, Ot_Chr4_gn35164, Ot_Chr4_gn35339, Ot_Chr5_gn36049, Ot_Chr5_gn36273, Ot_Chr5_gn36372, Ot_Chr6_gn36769, Ot_Chr7_gn37912, Ot_Un137_gn40190, Ot_Un99_gn41187

Protein modification > phosphorylation > TKL protein kinase superfamily > receptor-like protein kinase (RLCK-VI) (6):
Ot_Chr2_g10800, Ot_Chr2_g15666, Ot_Chr4_g00659, Ot_Chr4_g24874, Ot_Chr6_g01918, Ot_Chr9_g13881

Protein modification > phosphorylation > TKL protein kinase superfamily > RLCK-VII receptor-like protein kinase families (44):
Ot_Chr3_gn33538, Ot_Chr5_gn35893, Ot_Chr1_g14172, Ot_Chr7_gn37957, Ot_Chr2_gn32594, Ot_Chr3_gn33598, Ot_Chr2_gn32796, Ot_Chr2_g06560, Ot_Chr5_g05286, Ot_Chr7_g10105, Ot_Chr3_gn33546, Ot_Chr3_g09724, Ot_Chr1_g04667, Ot_Chr4_g00134, Ot_Chr6_gn36965, Ot_Chr1_gn30651, Ot_Chr4_gn34902, Ot_Un1_gn40758, Ot_Chr7_gn37949, Ot_Chr5_gn36130, Ot_Chr2_gn32738, Ot_Chr4_g23701, Ot_Chr2_g05893, Ot_Chr4_gn35321, Ot_Chr4_g00870,
Ot_Un1_g16382, Ot_Chr4_gn35320, Ot_Chr6_gn36713, Ot_Chr1_gn30944, Ot_Chr1_gn30688, Ot_Chr1_g21001, Ot_Chr2_gn33040, Ot_Chr3_gn34368, Ot_Chr4_g00215, Ot_Chr5_gn36078, Ot_Chr2_gn32545, Ot_Chr5_gn35878, Ot_Chr2_g15672, Ot_Chr1_gn30526, Ot_Chr9_gn39362, Ot_Chr2_g05950, Ot_Chr4_gn34962, Ot_Chr2_gn32177, Ot_Chr4_gn35238

Protein modification > phosphorylation > TKL protein kinase superfamily > RLCK-VIII receptor-like protein kinase families (11):
Ot_Chr6_gn36874, Ot_Chr3_gn33870, Ot_Chr4_g00622, Ot_Chr4_gn35468, Ot_Chr5_gn36015, Ot_Chr9_gn39439, Ot_Chr1_gn31668, Ot_Chr7_gn38232, Ot_Chr3_gn33979, Ot_Chr1_g14124, Ot_Chr2_gn32945

Protein modification > phosphorylation > TKL protein kinase superfamily > RLCK-IX receptor-like protein kinase families (15):
Ot_Chr1_g04698, Ot_Chr2_g06322, Ot_Chr2_g17574, Ot_Chr1_g20033, Ot_Chr2_g17267, Ot_Chr1_g18908, Ot_Chr10_g17092, Ot_Chr10_g24062, Ot_Chr1_g14365, Ot_Chr1_g22045, Ot_Chr3_g09853, Ot_Chr1_g18909, Ot_Chr5_g05288, Ot_Chr3_g19575, Ot_Chr1_gn30847

Protein modification > phosphorylation > TKL protein kinase superfamily > protein kinase (LRR-IV) (3):
Ot_Chr10_g17018, Ot_Chr3_g19588, Ot_Chr9_g13761

Protein modification > phosphorylation > TKL protein kinase superfamily > receptor-like protein kinase (RLCK-X) (2):
Ot_Chr1_gn31339 Ot_Chr2_g15763

Protein modification > phosphorylation > TKL protein kinase superfamily > receptor-like protein kinase (RLCK-XI) (3):
Ot_Chr9_g13816, Ot_Chr4_g00712, Ot_Chr1_gn30848

Protein modification > phosphorylation > TKL protein kinase superfamily > receptor-like protein kinase (RLCK-XII) (5):
Ot_Chr4_g23675, Ot_Chr1_g20108, Ot_Chr1_gn31034, Ot_Un91_g02135, Ot_Chr4_gn35312

Protein modification > phosphorylation > TKL protein kinase superfamily > receptor-like protein kinase (RLCK-XIII) (4):
Ot_Chr1_gn31561 Ot_Chr1_g21615 Ot_Chr6_gn36934 Ot_Chr1_g25727

Protein modification > phosphorylation > TKL protein kinase superfamily > receptor-like protein kinase (RLCK-XV) (4):
Ot_Chr1_gn31333, Ot_Chr2_gn32316, Ot_Chr2_g06575, Ot_Chr10_gn30091

Protein modification > phosphorylation > TKL protein kinase superfamily > receptor-like protein kinase (RLCK-Os) (5):
Ot_Chr6_gn37095, Ot_Chr6_gn37097, Ot_Chr6_gn37098, Ot_Chr7_gn37827, Ot_Chr9_g13946

Protein modification > phosphorylation > TKL protein kinase superfamily > protein kinase (LRR-V) (9):
Ot_Chr1_g14305 Ot_Chr1_g18442 Ot_Chr1_g18477 Ot_Chr1_gn30713 Ot_Chr2_gn32154 Ot_Chr2_gn32574 Ot_Chr4_g19766 Ot_Chr4_gn35225 Ot_Chr7_g10560

Protein modification > phosphorylation > TKL protein kinase superfamily > LRR-VI protein kinase families (12):
Ot_Chr3_g11625, Ot_Chr6_g12209, Ot_Chr7_g09531, Ot_Chr4_g01022, Ot_Chr5_g05383, Ot_Chr5_g03909, Ot_Chr5_g04823, Ot_Chr4_g07832, Ot_Chr2_g17557, Ot_Chr3_gn34180, Ot_Un91_g02128, Ot_Chr2_gn32841

Protein modification > phosphorylation > TKL protein kinase superfamily > protein kinase (LRR-VII) (10):
Ot_Chr1_gn31383, Ot_Chr9_gn39684, Ot_Chr4_gn35019, Ot_Chr4_gn35332, Ot_Chr5_gn36101, Ot_Chr6_g01449, Ot_Chr1_g19014, Ot_Chr2_g17684, Ot_Chr1_gn31384, Ot_Chr3_g18711

Protein modification > phosphorylation > TKL protein kinase superfamily > LRR-VIII protein kinase families (14):
Ot_Chr1_gn31250, Ot_Chr2_g05873, Ot_Chr2_g10715, Ot_Chr3_g18676, Ot_Chr3_g18688, Ot_Chr3_gn34336, Ot_Chr4_g01217, Ot_Chr5_g03350, Ot_Chr5_g26785, Ot_Chr5_gn36107, Ot_Chr6_g23766, Ot_Chr6_gn37050, Ot_Chr6_gn37051, Ot_Chr9_gn39521

Protein modification > phosphorylation > TKL protein kinase superfamily > protein kinase (LRR-IX) (2):
Ot_Chr1_g26697, Ot_Chr4_g07987

Identifier: 18.4.1
Parent bin: Protein modification > phosphorylation
Child terms with annotated genes: Protein modification > phosphorylation > TKL protein kinase superfamily > protein kinase (LRR-I) (5); Protein modification > phosphorylation > TKL protein kinase superfamily > LRR-X protein kinase families (19); Protein modification > phosphorylation > TKL protein kinase superfamily > protein kinase (LRR-XI) (22); Protein modification > phosphorylation > TKL protein kinase superfamily > protein kinase (LRR-XII) (14); Protein modification > phosphorylation > TKL protein kinase superfamily > LRR-XIII protein kinase families (6); Protein modification > phosphorylation > TKL protein kinase superfamily > protein kinase (LRR-XIV) (2); Protein modification > phosphorylation > TKL protein kinase superfamily > protein kinase (LRR-XV) (8); Protein modification > phosphorylation > TKL protein kinase superfamily > protein kinase (CrlRLK1) (13); Protein modification > phosphorylation > TKL protein kinase superfamily > protein kinase (DUF26) (25); Protein modification > phosphorylation > TKL protein kinase superfamily > protein kinase (Extensin) (7); Protein modification > phosphorylation > TKL protein kinase superfamily > protein kinase (L-lectin) (32); Protein modification > phosphorylation > TKL protein kinase superfamily > protein kinase (LRR-II) (11); Protein modification > phosphorylation > TKL protein kinase superfamily > protein kinase (LRK10-1-like) (6); Protein modification > phosphorylation > TKL protein kinase superfamily > protein kinase (LysM) (9); Protein modification > phosphorylation > TKL protein kinase superfamily > protein kinase (PERK) (14); Protein modification > phosphorylation > TKL protein kinase superfamily > protein kinase (RKF3) (3); Protein modification > phosphorylation > TKL protein kinase superfamily > G-Lectin protein kinase families (42); Protein modification > phosphorylation > TKL protein kinase superfamily > protein kinase (WAK/WAKL) (33); Protein modification > phosphorylation > TKL protein kinase superfamily > protein kinase (Crinkly-like) (4); Protein modification > phosphorylation > TKL protein kinase superfamily > protein kinase (C-Lectin) (1); Protein modification > phosphorylation > TKL protein kinase superfamily > protein kinase (Thaumatin) (1); Protein modification > phosphorylation > TKL protein kinase superfamily > URK kinase families (5); Protein modification > phosphorylation > TKL protein kinase superfamily > protein kinase (LRR-III) (30); Protein modification > phosphorylation > TKL protein kinase superfamily > protein kinase (MAP3K-RAF) (44); Protein modification > phosphorylation > TKL protein kinase superfamily > MLK protein kinase families (4); Protein modification > phosphorylation > TKL protein kinase superfamily > protein kinase (PERK-related) (3); Protein modification > phosphorylation > TKL protein kinase superfamily > receptor-like protein kinase (RLCK-II) (1); Protein modification > phosphorylation > TKL protein kinase superfamily > receptor-like protein kinase (RLCK-IV) (6); Protein modification > phosphorylation > TKL protein kinase superfamily > receptor-like protein kinase (RLCK-V) (14); Protein modification > phosphorylation > TKL protein kinase superfamily > receptor-like protein kinase (RLCK-VI) (6); Protein modification > phosphorylation > TKL protein kinase superfamily > RLCK-VII receptor-like protein kinase families (44); Protein modification > phosphorylation > TKL protein kinase superfamily > RLCK-VIII receptor-like protein kinase families (11); Protein modification > phosphorylation > TKL protein kinase superfamily > RLCK-IX receptor-like protein kinase families (15); Protein modification > phosphorylation > TKL protein kinase superfamily > protein kinase (LRR-IV) (3); Protein modification > phosphorylation > TKL protein kinase superfamily > receptor-like protein kinase (RLCK-X) (2); Protein modification > phosphorylation > TKL protein kinase superfamily > receptor-like protein kinase (RLCK-XI) (3); Protein modification > phosphorylation > TKL protein kinase superfamily > receptor-like protein kinase (RLCK-XII) (5); Protein modification > phosphorylation > TKL protein kinase superfamily > receptor-like protein kinase (RLCK-XIII) (4); Protein modification > phosphorylation > TKL protein kinase superfamily > receptor-like protein kinase (RLCK-XV) (4); Protein modification > phosphorylation > TKL protein kinase superfamily > receptor-like protein kinase (RLCK-Os) (5); Protein modification > phosphorylation > TKL protein kinase superfamily > protein kinase (LRR-V) (9); Protein modification > phosphorylation > TKL protein kinase superfamily > LRR-VI protein kinase families (12); Protein modification > phosphorylation > TKL protein kinase superfamily > protein kinase (LRR-VII) (10); Protein modification > phosphorylation > TKL protein kinase superfamily > LRR-VIII protein kinase families (14); Protein modification > phosphorylation > TKL protein kinase superfamily > protein kinase (LRR-IX) (2)
